# Teichoic acid biosynthesis - Pandoraea oxalativorans
KEGG pathway pox00552
Organism: Pandoraea oxalativorans (Prokaryotes > Bacteria > Betaproteobacteria > Pandoraea)
Projected from a reference pathway through KEGG orthologs, so not all of it need apply to this organism.
Class: Metabolism > Glycan biosynthesis and metabolism

[Reactions]
di-trans,poly-cis-Undecaprenyl diphosphate => di-trans,poly-cis-Undecaprenyl phosphate. di-trans,poly-cis-Undecaprenyl diphosphate + H2O <=> di-trans,poly-cis-Undecaprenyl phosphate + Orthophosphate (R05627, EC 3.6.1.27). Catalysed by undecaprenyl-diphosphatase: MB84_04780, MB84_00710; undecaprenyl-diphosphatase: MB84_10260.
N-Acetyl-alpha-D-glucosaminyl-diphospho-ditrans,octacis-undecaprenol + UDP-N-acetyl-D-mannosamine => N-Acetyl-beta-D-mannosaminyl-(1->4)-N-acetyl-alpha-D-glucosaminyl-diphospho-ditrans,octacis-undecaprenol. UDP-N-acetyl-D-mannosamine + N-Acetyl-alpha-D-glucosaminyl-diphospho-ditrans,octacis-undecaprenol <=> N-Acetyl-beta-D-mannosaminyl-(1->4)-N-acetyl-alpha-D-glucosaminyl-diphospho-ditrans,octacis-undecaprenol + UDP (R06129, EC 2.4.1.187). Catalysed by N-acetylglucosaminyldiphosphoundecaprenol N-acetyl-beta-D-mannosaminyltransferase: MB84_02140.
UDP-N-acetyl-alpha-D-glucosamine => UDP-2-acetamido-4-dehydro-2,6-dideoxyglucose. UDP-N-acetyl-alpha-D-glucosamine <=> UDP-2-acetamido-4-dehydro-2,6-dideoxyglucose + H2O (R10266, EC 4.2.1.135). Catalysed by UDP-N-acetylglucosamine 4,6-dehydratase: MB84_03525.
